# Photosynthesis > photophosphorylation > photosystem II > PS-II complex > component PsbY

Organism: Triticum aestivum
Source: MapMan bin assignment (PLAZA 5.0)

Genes assigned to this bin (3):
- LOC123147504 (photosystem II core complex proteins psbY, chloroplastic)
- LOC123157070 (photosystem II core complex proteins psbY, chloroplastic)
- LOC123165132 (photosystem II core complex proteins psbY, chloroplastic)

Identifier: 1.1.1.2.13
Parent bin: Photosynthesis > photophosphorylation > photosystem II > PS-II complex
